# Arginine and proline metabolism - Pontimicrobium sp. SW4
KEGG pathway pons00330
Organism: Pontimicrobium sp. SW4 (Prokaryotes > Bacteria > Bacteroidota > Pontimicrobium)
Genes are placed on KEGG's reference pathway by orthology. The organism may not use every step.
Only part of this genome's gene assignments is listed here.
Class: Metabolism > Amino acid metabolism

Reactions
* L-Ornithine <=> L-Glutamate 5-semialdehyde. L-Ornithine + 2-Oxoglutarate <=> L-Glutamate 5-semialdehyde + L-Glutamate (R00667, EC 2.6.1.13). Catalysed by ornithine--oxo-acid transaminase: rocD (ABGB03_08065).
